EMBL GEMs Oceanicoccus sagamiensis NBRC 107125: Amino acids and related molecules
Organism: Oceanicoccus sagamiensis NBRC 107125
3 reactions and 2 genes.
The model file names no subsystems; reactions are grouped by the subsystem or pathway that their identifiers have in BiGG, VMH, KEGG or MetaCyc, so a group may be only a fragment of its pathway.

1. D alanyl aminopeptidase (DAAOP), EC 3.4.13.22
   D-Alanyl-D-alanine + H2O => 2 D-Alanine  (extracellular space)
   Genes: WP_085757920.1

2. Histidinol phosphate transaminase (HSTPTr), EC 2.6.1.9
   L-Glutamate + 3-(Imidazol-4-yl)-2-oxopropyl phosphate => 2-Oxoglutarate + H+ + L-Histidinol phosphate  (cytosol)
   Genes: WP_085757003.1

3. O succinylhomoserine lyase  methanethiol (SHSL3), EC 4.2.99.9
   O-Succinyl-L-homoserine + Methanethiol => H+ + L-Methionine + Succinate  (cytosol)

Genes: WP_085757920.1, WP_085757003.1